cis-zeatin biosynthesis

Organism: Zea mays P39
Source: MaizeGDB_E2P2_P39 E2P2 pathway table (computationally predicted pathway/genome database)

Reaction steps:
1. prenyl diphosphate + an adenosine37 in tRNA => N6-(3-methylbut-2-en-1-yl)-adenosine37 in tRNA + diphosphate (EC 2.5.1.75; RXN0-6274)
   enzyme: tRNA dimethylallyltransferase, encoded by Zm00040ab149880, Zm00040ab289450
2. N6-(3-methylbut-2-en-1-yl)-adenosine37 in tRNA + dioxygen + a reduced two electron carrier => cis-hydroxy-prenyl-tRNA + H2O + an oxidized electron carrier (RXN-4544)
   no enzyme is linked to this step in the database
3. cis-hydroxy-prenyl-tRNA => cis-zeatin riboside monophosphate (RXN-4545)
   no enzyme is linked to this step in the database
4. cis-zeatin riboside monophosphate + H2O => cis-zeatin riboside + phosphate (RXN-4542)
   no enzyme is linked to this step in the database
5. cis-zeatin riboside + H2O => D-ribofuranose + cis-zeatin (RXN-4541)
   no enzyme is linked to this step in the database

Genes (2): Zm00040ab149880, Zm00040ab289450

Identifier: PWY-2781
Synonyms: cis-cytokinins biosynthesis; tRNA-dependent cytokinin biosynthesis
Pathway class: Cytokinin Biosynthesis
Linked pathways: cis-zeatin -> cytokinin-O-glucosides biosynthesis; prenyl diphosphate -> mevalonate pathway I
Evidence in the reference record: experimental
References: PMID 14726522, 11999372

Summary (from the reference record of this pathway):
General Information: cytokinins have profound physiological roles in plants, e.g. promotion of cell division, release of lateral buds from apical dominance, and delay of senescence. The biological activity of cytokinins have long been studied. However, the uncertainty persists as to how different classes of cytokinins play different roles in plant development. The main form of cytokinin in plant cytoplasmic prenylated-tRNAs is cis-zeatin. Although cis-zeatins can sometimes be found in plants in the tRNA-free form [PMID 12228609], and even be the predominant form of cytokinins in the species Cicer arietinum [PMID 9701607], the physiological relevance of cis-hydroxylated cytokinins remains unclear. Indeed, in plants, it has been shown that cis-cytokinins have only low activity. The most biologically-relevant cytokinins have a trans-hydroxylated N6 side-chain. With the uncovered existence of a zeatin cis-trans isomerase [PMID 12231873] came the postulate that cis-type cytokinins could contribute to the synthesis of trans-type cytokinins. This possibility is however thought to be improbable [PMID 14726522]. In Arabidopsis thaliana the trans-type cytokinins are synthesized in plastids from DMAPP precursors originating from the plastidic methylerythritol (MEP) pathway (see trans-zeatin biosynthesis), conversely the cis-type cytokinins are synthesized through prenylation of tRNA molecules in the cytosol using DMAPP precursors originating from the cytosolic mevalonate (MVA) pathway. Key Notes on the Enzymes: so far only one enzyme has been characterized for the tRNA-dependent cytokinin biosynthesis in Arabidopsis. The tRNA isopentenyltransferase activity of the enzyme encoded by IPT2 was demonstrated by heterologous expression of the gene in yeast [PMID 11999372]. To date no enzyme able to catalyze the stereo-specific hydroxylation of the isoprene side chain has been found and it is not known whether this hydroxylation step occurs after pentenylation of the tRNA adenine using DMAPP as a substrate or whether an hydroxylated analogue of DMAPP could give cis-zeatin-tRNA directly [PMID 11999372].
